A KEGG organism pathway
Organism: Suncus etruscus (white-toothed pygmy shrew) (Eukaryotes > Animals > Mammals > Eulipotyphla)
Genes are placed on KEGG's reference pathway by orthology. The organism may not use every step.

Reaction sequence 1
(1) Acetyl-CoA + Oxaloacetate <=> Citrate. Citrate + CoA <=> Acetyl-CoA + H2O + Oxaloacetate (R00351, EC 2.3.3.1). Catalysed by citrate synthase: CS (126022975).
(2) Citrate <=> Isocitrate. Citrate <=> cis-Aconitate + H2O (R01325, EC 4.2.1.3). Catalysed by aconitate hydratase: ACO2 (126006214), ACO1 (126008886). Then: Isocitrate <=> cis-Aconitate + H2O (R01900, EC 4.2.1.3). Catalysed by aconitate hydratase: ACO2, ACO1. Alternatively: Citrate <=> Isocitrate (R01324, EC 4.2.1.3). Catalysed by aconitate hydratase: ACO2, ACO1.
(3) Isocitrate => 2-Oxoglutarate. Isocitrate + NADP+ <=> Oxalosuccinate + NADPH + H+ (R01899, EC 1.1.1.42). Catalysed by isocitrate dehydrogenase: IDH1 (126020956), IDH2 (126022953). Then: Oxalosuccinate <=> 2-Oxoglutarate + CO2 (R00268, EC 1.1.1.42). Catalysed by isocitrate dehydrogenase: IDH1, IDH2. Alternatively: Isocitrate + NADP+ <=> 2-Oxoglutarate + CO2 + NADPH + H+ (R00267, EC 1.1.1.42). Catalysed by isocitrate dehydrogenase: IDH1, IDH2. Alternatively: Isocitrate + NAD+ <=> 2-Oxoglutarate + CO2 + NADH + H+ (R00709, EC 1.1.1.41). Catalysed by isocitrate dehydrogenase (NAD+): IDH3G (125999443), IDH3B (126017380), IDH3A (126022755).
(4) 2-Oxoglutarate + Enzyme N6-(lipoyl)lysine => [Dihydrolipoyllysine-residue succinyltransferase] S-succinyldihydrolipoyllysine. 2-Oxoglutarate + Thiamin diphosphate <=> 3-Carboxy-1-hydroxypropyl-ThPP + CO2 (R00621, EC 1.2.4.2). Catalysed by 2-oxoglutarate dehydrogenase E1 component: OGDH (126031358), OGDHL (126033764). Then: 3-Carboxy-1-hydroxypropyl-ThPP + Enzyme N6-(lipoyl)lysine <=> [Dihydrolipoyllysine-residue succinyltransferase] S-succinyldihydrolipoyllysine + Thiamin diphosphate (R03316, EC 1.2.4.2). Catalysed by 2-oxoglutarate dehydrogenase E1 component: OGDH, OGDHL. Alternatively: 2-Oxoglutarate + Enzyme N6-(lipoyl)lysine <=> [Dihydrolipoyllysine-residue succinyltransferase] S-succinyldihydrolipoyllysine + CO2 (R01700, EC 1.2.4.2). Catalysed by 2-oxoglutarate dehydrogenase E1 component: OGDH, OGDHL.
(5) [Dihydrolipoyllysine-residue succinyltransferase] S-succinyldihydrolipoyllysine <=> Succinyl-CoA + Enzyme N6-(dihydrolipoyl)lysine. Succinyl-CoA + Enzyme N6-(dihydrolipoyl)lysine <=> CoA + [Dihydrolipoyllysine-residue succinyltransferase] S-succinyldihydrolipoyllysine (R02570, EC 2.3.1.61). Catalysed by 2-oxoglutarate dehydrogenase E2 component (dihydrolipoamide succinyltransferase): DLST (126004030).
(6) Enzyme N6-(dihydrolipoyl)lysine <=> Enzyme N6-(lipoyl)lysine. Enzyme N6-(dihydrolipoyl)lysine + NAD+ <=> Enzyme N6-(lipoyl)lysine + NADH + H+ (R07618, EC 1.8.1.4). Catalysed by dihydrolipoyl dehydrogenase: DLD (126022408).
(7) Succinyl-CoA <=> Succinate. GTP + Succinate + CoA <=> GDP + Orthophosphate + Succinyl-CoA (R00432, EC 6.2.1.4). Catalysed by succinyl-CoA synthetase alpha subunit: SUCLG1 (126024503); succinyl-CoA synthetase beta subunit: SUCLG2 (126014381), 126015699, SUCLA2 (126016232), 126033852. Alternatively: ITP + Succinate + CoA <=> IDP + Orthophosphate + Succinyl-CoA (R00727, EC 6.2.1.4). Catalysed by succinyl-CoA synthetase alpha subunit: SUCLG1; succinyl-CoA synthetase beta subunit: SUCLG2, 126015699, SUCLA2, 126033852.
(8) Succinate <=> Fumarate. Quinone + Succinate <=> Hydroquinone + Fumarate (R02164, EC 1.3.5.1). Catalysed by succinate dehydrogenase (ubiquinone) flavoprotein subunit: SDHA (126000779); succinate dehydrogenase (ubiquinone) iron-sulfur subunit: 126000960, SDHB (126006611), 126024081; succinate dehydrogenase (ubiquinone) cytochrome b560 subunit: SDHC (126014166); succinate dehydrogenase (ubiquinone) membrane anchor subunit: 126011325, SDHD (126016153), 126027455.
(9) Fumarate <=> (S)-Malate. (S)-Malate <=> Fumarate + H2O (R01082, EC 4.2.1.2). Catalysed by fumarate hydratase, class II: FH (126013409).
(10) (S)-Malate <=> Oxaloacetate. (S)-Malate + NAD+ <=> Oxaloacetate + NADH + H+ (R00342, EC 1.1.1.37). Catalysed by malate dehydrogenase: 126011292, MDH1 (126024356); malate dehydrogenase: MDH2 (126029579).

Reaction sequence 2
(1) Pyruvate + Thiamin diphosphate => 2-(alpha-Hydroxyethyl)thiamine diphosphate. Pyruvate + Thiamin diphosphate <=> 2-(alpha-Hydroxyethyl)thiamine diphosphate + CO2 (R00014, EC 1.2.4.1). Catalysed by pyruvate dehydrogenase E1 component subunit alpha: PDHA1 (125998734), 126001836, 126020023, PDHA2 (126032228); pyruvate dehydrogenase E1 component subunit beta: PDHB (126013218).
(2) 2-(alpha-Hydroxyethyl)thiamine diphosphate + Enzyme N6-(lipoyl)lysine <=> [Dihydrolipoyllysine-residue acetyltransferase] S-acetyldihydrolipoyllysine + Thiamin diphosphate (R03270, EC 1.2.4.1). Catalysed by pyruvate dehydrogenase E1 component subunit alpha: PDHA1, 126001836, 126020023, PDHA2; pyruvate dehydrogenase E1 component subunit beta: PDHB.
(3) [Dihydrolipoyllysine-residue acetyltransferase] S-acetyldihydrolipoyllysine <=> Acetyl-CoA + Enzyme N6-(dihydrolipoyl)lysine. Acetyl-CoA + Enzyme N6-(dihydrolipoyl)lysine <=> CoA + [Dihydrolipoyllysine-residue acetyltransferase] S-acetyldihydrolipoyllysine (R02569, EC 2.3.1.12). Catalysed by pyruvate dehydrogenase E2 component (dihydrolipoyllysine-residue acetyltransferase): DLAT (126016112).
- Alternative to steps 1-3: Pyruvate => Acetyl-CoA. Pyruvate + CoA + NAD+ <=> Acetyl-CoA + CO2 + NADH + H+ (R00209, EC 1.2.1.104). Catalysed by pyruvate dehydrogenase E1 component subunit alpha: PDHA1, 126001836, 126020023, PDHA2; pyruvate dehydrogenase E1 component subunit beta: PDHB; dihydrolipoyl dehydrogenase: DLD; pyruvate dehydrogenase E2 component (dihydrolipoyllysine-residue acetyltransferase): DLAT.
(4) Enzyme N6-(dihydrolipoyl)lysine <=> Enzyme N6-(lipoyl)lysine. Reaction R07618 (DLD), as in step 6 of reaction sequence 1.

Further reactions
- Acetyl-CoA + Oxaloacetate <=> Citrate. ATP + Citrate + CoA <=> ADP + Orthophosphate + Acetyl-CoA + Oxaloacetate (R00352, EC 2.3.3.8). Catalysed by ATP citrate (pro-S)-lyase: ACLY (126020170).
- Oxaloacetate => Phosphoenolpyruvate. GTP + Oxaloacetate <=> GDP + Phosphoenolpyruvate + CO2 (R00431, EC 4.1.1.32). Catalysed by phosphoenolpyruvate carboxykinase (GTP): PCK2 (126001919), PCK1 (126013306).
- Oxaloacetate => Phosphoenolpyruvate. ITP + Oxaloacetate <=> IDP + Phosphoenolpyruvate + CO2 (R00726, EC 4.1.1.32). Catalysed by phosphoenolpyruvate carboxykinase (GTP): PCK2, PCK1.
- Pyruvate => Oxaloacetate. ATP + Pyruvate + HCO3- <=> ADP + Orthophosphate + Oxaloacetate (R00344, EC 6.4.1.1). Catalysed by pyruvate carboxylase: PC (126018093).

The pathway described above: Citrate cycle (TCA cycle) - Suncus etruscus (white-toothed pygmy shrew)
KEGG pathway setr00020
Class: Metabolism > Carbohydrate metabolism

Modules complete in this genome
- Citrate cycle, first carbon oxidation, oxaloacetate => 2-oxoglutarate (M00010)
- Citrate cycle, second carbon oxidation, 2-oxoglutarate => oxaloacetate (M00011)
- Gluconeogenesis, oxaloacetate => fructose-6P (M00003)
- Citrate cycle (TCA cycle, Krebs cycle) (M00009)
- Pyruvate oxidation, pyruvate => acetyl-CoA (M00307)
